Organism: Chenopodium quinoa
Source: MapMan bin assignment (MapMan store resource 546)

Genes assigned to this bin (1):
- yp_009380145.1

MapMan bin: Photosynthesis > photophosphorylation > photosystem II > PS-II complex > component PsbL
Identifier: 1.1.1.2.6
Parent bin: Photosynthesis > photophosphorylation > photosystem II > PS-II complex
